Phosphatidylglycerol biosynthesis in Caldicellulosiruptor changbaiensis

Class: Phospholipid metabolism. Proteins placed by automatic annotation (unreviewed entries).

Sub-pathway: phosphatidylglycerol from CDP-diacylglycerol
Step 1 of 2: CDP-diacylglycerol--glycerol-3-phosphate 1-phosphatidyltransferase (EC 2.7.8.5). Genes: pgsA (ELD05_05435, A0A3T0D4Y9), pgsA (ELD05_06125, A0A3T0D5B2)
  a CDP-1,2-diacyl-sn-glycerol + sn-glycerol 3-phosphate = a 1,2-diacyl-sn-glycero-3-phospho-(1'-sn-glycero-3'-phosphate) + CMP + H(+) [RHEA:12593]
